Organism: Flavobacterium cerinum. Proteins placed by automatic annotation (unreviewed entries).

Sub-pathway: L-tryptophan from chorismate
Step 2 of 5: anthranilate phosphoribosyltransferase (EC 2.4.2.18). Genes: trpD (EPI11_17805, A0A3S3S798)
  N-(5-phospho-beta-D-ribosyl)anthranilate + diphosphate = 5-phospho-alpha-D-ribose 1-diphosphate + anthranilate [RHEA:11768]
Step 3 of 5: phosphoribosylanthranilate isomerase (EC 5.3.1.24). Genes: trpF (EPI11_17795, A0A444GLN8)
  N-(5-phospho-beta-D-ribosyl)anthranilate = 1-(2-carboxyphenylamino)-1-deoxy-D-ribulose 5-phosphate [RHEA:21540]
Step 4 of 5: indole-3-glycerol-phosphate synthase (EC 4.1.1.48). Genes: trpC (EPI11_17800, A0A3S3QLI0)
  1-(2-carboxyphenylamino)-1-deoxy-D-ribulose 5-phosphate + H(+) = (1S,2R)-1-C-(indol-3-yl)glycerol 3-phosphate + CO2 + H2O [RHEA:23476]
Step 5 of 5: tryptophan synthase (EC 4.2.1.20). Genes: trpB (EPI11_17790, A0A3S3RD55), trpA (EPI11_17785, A0A3S3TSM8)
  (1S,2R)-1-C-(indol-3-yl)glycerol 3-phosphate + L-serine = D-glyceraldehyde 3-phosphate + L-tryptophan + H2O [RHEA:10532]

Pathway: L-tryptophan biosynthesis (amino-acid biosynthesis) in Flavobacterium cerinum.
